Organism: Castanea mollissima
Source: PlantRegMap (part 2 of 3)

Genes with the motif in their promoter, continued:
augustus_masked-scaffold01038-abinit-gene-0.4, g20159, g46036, g62647, g10916, maker-scaffold05339-snap-gene-0.12, snap_masked-scaffold01347-abinit-gene-0.20, g6333, g4112, g8732, g74692, g28026, g59987, g61763, g8684, g1008, g13282, g41735, g15040, augustus_masked-scaffold01322-abinit-gene-0.7, g6019, g67842, g76922, g42941, g69234,
g23450, g10264, g53982, g68451, g43963, g12878, g55906, g13787, g47678, augustus_masked-scaffold27886-abinit-gene-0.0, g47866, g35329, g45298, g46697, g65877, g4353, g59643, g57618, g32123, g28309, g53304, g38629, g44472, g19992, g39846,
g39599, g75847, g16159, g49260, augustus_masked-scaffold05232-abinit-gene-0.3, snap_masked-scaffold14657-abinit-gene-0.3, g45825, g9090, g1880, maker-scaffold00181-snap-gene-0.38, maker-scaffold04336-augustus-gene-0.21, maker-scaffold06528-snap-gene-0.11, maker-scaffold00098-snap-gene-0.34, g80323, g35366, g35589, g41880, g62424, g51658, g50397, g4955, g44191, g53936, g62419, maker-scaffold03930-augustus-gene-0.12,
maker-scaffold09494-snap-gene-0.11, g41714, maker-scaffold07330-snap-gene-0.10, g26564, g7797, g64920, g64066, augustus_masked-scaffold00956-abinit-gene-0.9, g29884, g40410, g21053, maker-scaffold08220-augustus-gene-0.4, g2203, g19217, g67345, g62180, g32620, g7585, g49759, g32965, g44427, g63475, g47309, g24118, g44880,
g3895, g18910, g12173, g13927, g30285, g61208, g25684, maker-scaffold00586-augustus-gene-0.44, g13022, g15890, augustus_masked-scaffold06152-abinit-gene-0.6, snap_masked-scaffold09034-abinit-gene-0.2, g38144, g4034, maker-scaffold09425-augustus-gene-0.9, g15487, g59674, g46172, g11314, maker-scaffold00404-augustus-gene-0.32, g48367, g36985, maker-scaffold19254-augustus-gene-0.5, g67011, g35057,
augustus_masked-scaffold01457-abinit-gene-0.2, g69923, g64243, g59832, g34631, maker-scaffold02433-augustus-gene-0.7, g34312, g57781, maker-scaffold00601-augustus-gene-0.24, g22292, g71096, g23025, g6387, g35123, g60965, g33424, g1025, g57396, g2162, maker-scaffold03091-augustus-gene-0.21, g69483, g68975, augustus_masked-scaffold08436-abinit-gene-0.0, g71476, g45010,
g67051, augustus_masked-scaffold09596-abinit-gene-0.3, g40861, g37734, g35872, snap_masked-scaffold01117-abinit-gene-0.27, g14341, g48332, g63492, g47954, maker-scaffold03468-augustus-gene-0.33, g6966, g21599, g60955, augustus_masked-scaffold27540-abinit-gene-0.0, g64247, g63865, g25458, g47716, g48406, maker-scaffold05337-snap-gene-0.16, snap_masked-scaffold03318-abinit-gene-0.22, g70379, g19881, g28704,
maker-scaffold04504-augustus-gene-0.13, g62315, g59344, g67410, g35073, g76549, g72368, g71890, g72642, g29914, g34394, augustus_masked-scaffold06101-abinit-gene-0.1, g9135, g38643, maker-scaffold04163-snap-gene-0.27, g36446, maker-scaffold09134-snap-gene-0.4, g41442, g48944, g22890, g51060, g15296, g28775, snap_masked-scaffold21601-abinit-gene-0.3, g56513,
g17390, g44783, g16759, g71283, maker-scaffold08811-augustus-gene-0.6, g38451, g34790, g37545, g37768, g12088, g55781, maker-scaffold03270-augustus-gene-0.18, g77841, g877, g33997, g12428, g13722, maker-scaffold09259-snap-gene-0.8, g33169, g72317, g55449, g17764, g71788, maker-scaffold01317-augustus-gene-0.31, g45607,
g2093, g38841, g58884, g36388, g60021, g54154, g20812, maker-scaffold04435-snap-gene-0.21, g10990, g37667, g3506, g35043, augustus_masked-scaffold00739-abinit-gene-0.20, g47797, maker-scaffold08428-snap-gene-0.18, g13885, g45772, g11171, g45540, maker-scaffold18060-augustus-gene-0.1, g48333, g29041, g9637, g49133, g1465,
g13672, g54894, g60716, g41281, augustus_masked-scaffold07256-abinit-gene-0.0, g10923, g30667, maker-scaffold01505-augustus-gene-0.20, g33412, g47579, augustus_masked-scaffold02965-abinit-gene-0.4, g49433, g29542, maker-scaffold02216-augustus-gene-0.18, g27594, g20079, g2981, g29453, maker-scaffold06453-augustus-gene-0.13, maker-scaffold01349-augustus-gene-0.36, g63272, g47540, g44606, g960, g59657,
g60607, maker-scaffold11921-snap-gene-0.10, g32112, g45598, g7758, g69384, maker-scaffold00050-snap-gene-1.60, g6150, augustus_masked-scaffold00894-abinit-gene-0.4, g7613, g7643, g11444, maker-scaffold09862-snap-gene-0.8, g29116, g32592, maker-scaffold35420-snap-gene-0.1, g11404, g41140, maker-scaffold03587-augustus-gene-0.14, maker-scaffold05349-snap-gene-0.28, g19980, maker-scaffold09714-augustus-gene-0.3, g68405, maker-scaffold00116-snap-gene-0.41, g57504,
g2572, g34821, g51059, g53127, g2198, g3964, g14908, g1799, g20771, g55698, g75626, g33778, augustus_masked-scaffold11849-abinit-gene-0.0, maker-scaffold03688-snap-gene-0.20, g55002, g68131, g56690, g33047, g19690, maker-scaffold06120-snap-gene-0.25, maker-scaffold13621-augustus-gene-0.5, g25313, g25683, g42032, g61112,
g7457, augustus_masked-scaffold03328-abinit-gene-0.6, g41518, g24170, augustus_masked-scaffold00643-abinit-gene-1.0, g50248, g68443, g20586, g65611, g36545, maker-scaffold00058-snap-gene-1.33, g28604, g40299, g17777, snap_masked-scaffold40299-abinit-gene-0.2, g3245, g64970, g22158, g19714, g30482, g39699, maker-scaffold03868-snap-gene-0.15, snap_masked-scaffold10462-abinit-gene-0.2, g39063, g13010,
g31860, g4653, maker-scaffold01801-snap-gene-0.23, g4049, g35176, g45734, g11351, g54115, maker-scaffold20706-snap-gene-0.5, g3387, maker-scaffold10716-augustus-gene-0.6, snap_masked-scaffold00125-abinit-gene-0.20, g45359, g55521, g71231, g33761, maker-scaffold03265-augustus-gene-0.25, g25591, g69133, g29332, snap_masked-scaffold10615-abinit-gene-0.4, g21281, g32724, g54972, maker-scaffold04999-snap-gene-0.26,
g56481, g21619, g46262, g65397, g49533, g31964, g54468, augustus_masked-scaffold06995-abinit-gene-0.5, maker-scaffold02374-augustus-gene-0.19, maker-scaffold01128-augustus-gene-0.14, g22220, g33262, g27108, g47695, maker-scaffold01036-snap-gene-0.38, g15257, g42365, g48471, g16319, maker-scaffold01089-snap-gene-0.46, maker-scaffold01953-snap-gene-0.34, maker-scaffold05696-augustus-gene-0.20, g12913, g58104, g40545,
augustus_masked-scaffold02311-abinit-gene-0.10, snap_masked-scaffold29875-abinit-gene-0.5, g51767, g24532, g1622, g40973, g39372, g2116, g11613, maker-scaffold05570-augustus-gene-0.17, g24626, g17733, g64883, g40696, g26006, g9834, g27319, g5983, g17616, maker-scaffold07854-snap-gene-0.23, snap_masked-scaffold04371-abinit-gene-0.9, maker-scaffold01829-augustus-gene-0.23, g47061, maker-scaffold00668-snap-gene-0.46, g50192,
maker-scaffold05192-snap-gene-0.10, g38524, g47800, g20380, maker-scaffold39734-augustus-gene-0.2, g17883, g25548, g60580, g13853, g69864, g19079, augustus_masked-scaffold17811-abinit-gene-0.0, maker-scaffold10427-snap-gene-0.11, augustus_masked-scaffold01678-abinit-gene-0.2, g59900, g14332, g78213, g15139, g37993, g28205, g42787, g9180, augustus_masked-scaffold10090-abinit-gene-0.1, g47622, g44165,
g43770, g18703, maker-scaffold04845-snap-gene-0.8, g13470, g1430, g36849, g38230, g35177, g9678, g44111, g28627, g29249, maker-scaffold04313-snap-gene-0.25, g67446, g21892, g12656, g32063, maker-scaffold14923-snap-gene-0.10, g69281, g75520, g60819, g28586, g31198, g51899, g25131,
g4050, augustus_masked-scaffold04914-abinit-gene-0.6, g36199, g77036, g6937, maker-scaffold02041-augustus-gene-0.34, maker-scaffold00779-augustus-gene-0.32, maker-scaffold03834-augustus-gene-0.14, g60750, g8754, g11482, g1951, g8043, augustus_masked-scaffold00111-abinit-gene-1.9, g70524, g24725, augustus_masked-scaffold00318-abinit-gene-1.7, maker-scaffold02544-snap-gene-0.22, g14029, g21589, augustus_masked-scaffold03093-abinit-gene-0.2, maker-scaffold10380-snap-gene-0.7, g55378, g75672, g62045,
g37439, g55519, g67645, g39060, g27220, g11029, g8139, snap_masked-scaffold14316-abinit-gene-0.6, augustus_masked-scaffold02468-abinit-gene-0.3, g32181, g45484, g4684, g62082, augustus_masked-scaffold05204-abinit-gene-0.1, g44087, g76166, augustus_masked-scaffold00871-abinit-gene-0.8, maker-scaffold05418-augustus-gene-0.12, g78245, g2422, g51694, g30728, g61423, g64291, g55194,
g52750, g14987, g37945, g40434, g37486, g54935, g45154, snap_masked-scaffold26012-abinit-gene-0.1, maker-scaffold00497-augustus-gene-0.29, g49077, maker-scaffold06544-augustus-gene-0.16, g4854, g19872, g23801, g3524, g57703, g8759, g7029, g58540, g56870, g49405, g17406, g75566, g11683, g9127,
g79017, g16443, g64835, g19216, g51323, g58631, g72601, g24983, maker-scaffold02863-snap-gene-0.18, snap_masked-scaffold07390-abinit-gene-0.3, maker-scaffold02946-snap-gene-0.18, g8553, g44499, g41188, snap_masked-scaffold01707-abinit-gene-0.17, g26048, g39426, g68888, g26339, g39836, g62054, g56711, augustus_masked-scaffold00834-abinit-gene-0.1, g63100, augustus_masked-scaffold01970-abinit-gene-0.11,
g3216, g55558, g69086, g15199, g19752, g6470, maker-scaffold00459-snap-gene-1.15, g32207, g28878, g32313, g34111, g27830, snap_masked-scaffold01586-abinit-gene-0.24, maker-scaffold00350-snap-gene-0.32, maker-scaffold11085-augustus-gene-0.9, g52985, g48553, augustus_masked-scaffold01901-abinit-gene-0.4, g64771, g52308, maker-scaffold01269-snap-gene-0.44, snap_masked-scaffold00141-abinit-gene-1.18, g35774, g77637, g74622,
g46026, g56275, g4388, g78093, g43271, g4473, g13401, snap_masked-scaffold21240-abinit-gene-0.2, g65403, g50503, g41305, g63671, maker-scaffold07146-snap-gene-0.14, g11094, g41749, g35569, maker-scaffold04368-snap-gene-0.24, g35627, augustus_masked-scaffold00558-abinit-gene-1.0, g63432, g12453, maker-scaffold03739-snap-gene-0.12, g15466, maker-scaffold00302-snap-gene-0.44, g49369,
g47285, g26612, g42534, g1390, g74420, g14327, snap_masked-scaffold03390-abinit-gene-0.20, g66050, g15263, g50662, g35135, g92, g36669, g21640, g47871, g28844, g11655, maker-scaffold02659-snap-gene-0.28, g31555, maker-scaffold12171-augustus-gene-0.5, g52196, g18405, g55235, maker-scaffold11022-snap-gene-0.11, g57704,
g74231, g40941, g65771, g72823, g28378, maker-scaffold00128-snap-gene-0.42, g36517, g63619, g24841, g1304, g1350, g24811, g14610, g34318, maker-scaffold02121-augustus-gene-0.22, g24693, g18779, g27531, g6630, g51107, g26447, g5040, g29764, g58373, g19451,
maker-scaffold07828-augustus-gene-0.15, g25462, maker-scaffold09526-snap-gene-0.8, g59842, g30915, g7415, g68282, augustus_masked-scaffold13454-abinit-gene-0.1, g13263, augustus_masked-scaffold01658-abinit-gene-0.7, g34784, augustus_masked-scaffold00165-abinit-gene-1.1, g49747, maker-scaffold00586-augustus-gene-0.42, g49607, g6394, g79088, g67653, maker-scaffold00906-snap-gene-0.45, g32828, g52735, g58255, g76929, g40858, g21479,
g14073, g47587, g76151, g53710, g18245, g46210, g51384, augustus_masked-scaffold00390-abinit-gene-0.0, g35077, g50187, maker-scaffold08464-augustus-gene-0.6, augustus_masked-scaffold01916-abinit-gene-0.2, g8218, g45921, g24055, maker-scaffold08041-snap-gene-0.7, g3286, g55313, g61333, g62774, maker-scaffold00196-augustus-gene-0.24, g29206, maker-scaffold00064-snap-gene-0.35, g10256, g59661,
g27737, g56577, g12217, g66797, g33999, g4780, maker-scaffold08404-snap-gene-0.14, g51327, g49908, g45793, g41461, g1892, g39194, g38755, augustus_masked-scaffold00678-abinit-gene-0.6, g43664, g6549, g36122, maker-scaffold15432-snap-gene-0.6, g19655, g50755, g53995, g5752, g3209, g17915,
g4063, g35053, g63664, g57162, augustus_masked-scaffold01337-abinit-gene-0.8, g2282, maker-scaffold00496-augustus-gene-0.22, g23880, g73811, g40406, g3956, g54548, g3368, g74406, g44183, g57930, maker-scaffold18376-snap-gene-0.4, augustus_masked-scaffold05456-abinit-gene-0.0, g58840, g78039, maker-scaffold02792-snap-gene-0.20, g46040, g43849, maker-scaffold07315-augustus-gene-0.6, maker-scaffold03826-snap-gene-0.29,
g27, g27771, maker-scaffold13927-snap-gene-0.8, g19017, g35455, g2714, g35339, g49447, maker-scaffold20962-snap-gene-0.3, g43923, g70450, augustus_masked-scaffold05012-abinit-gene-0.0, maker-scaffold00280-snap-gene-1.12, g5869, augustus_masked-scaffold00939-abinit-gene-0.7, maker-scaffold08382-augustus-gene-0.4, g71103, g35299, g11768, g52761, augustus_masked-scaffold11993-abinit-gene-0.0, augustus_masked-scaffold00332-abinit-gene-0.15, g13835, g7439, g47409,
g14706, g2685, g65328, g67122, g8574, g36322, maker-scaffold01270-augustus-gene-0.31, g60999, augustus_masked-scaffold04440-abinit-gene-0.3, g60528, g28427, g15859, maker-scaffold00891-augustus-gene-0.33, maker-scaffold00054-augustus-gene-1.46, maker-scaffold08321-augustus-gene-0.10, g67601, g24893, g57503, augustus_masked-scaffold01104-abinit-gene-0.7, g67061, g1131, g25057, maker-scaffold12490-snap-gene-0.3, g56121, snap_masked-scaffold00222-abinit-gene-1.19,
maker-scaffold05762-augustus-gene-0.12, g19928, g71287, maker-scaffold04764-augustus-gene-0.14, g12170, g50232, g79178, g63760, g12244, g41969, g50883, g2945, maker-scaffold02699-augustus-gene-0.15, g57674, g55387, maker-scaffold00503-snap-gene-1.17, g6293, g31403, g2029, g2439, g75024, g28321, g10346, maker-scaffold01093-snap-gene-0.32, g24199,
g71240, augustus_masked-scaffold06047-abinit-gene-0.0, snap_masked-scaffold11056-abinit-gene-0.9, maker-scaffold13148-snap-gene-0.5, maker-scaffold13884-augustus-gene-0.2, maker-scaffold00219-augustus-gene-1.12, g13669, g47283, g819, g39469, g42133, augustus_masked-scaffold00456-abinit-gene-0.1, g6867, g62213, augustus_masked-scaffold04572-abinit-gene-0.3, g42023, g46056, g22024, g69478, g6136, snap_masked-scaffold09051-abinit-gene-0.5, g50525, maker-scaffold04306-augustus-gene-0.24, g78325, maker-scaffold06925-augustus-gene-0.9,
g43752, g45618, g63897, g17508, g48843, g14561, g16157, g4424, g67050, g70568, g20301, augustus_masked-scaffold02045-abinit-gene-0.7, g60983, g34888, maker-scaffold03486-augustus-gene-0.14, g412, g56779, maker-scaffold02077-augustus-gene-0.42, g9762, g67133, maker-scaffold04325-augustus-gene-0.6, g7571, g15390, g40138, g21791,
g57447, maker-scaffold00341-augustus-gene-0.39, g2287, g51303, augustus_masked-scaffold02418-abinit-gene-0.6, g2770, g8652, g3833, maker-scaffold05536-augustus-gene-0.22, g14900, g4975, maker-scaffold22524-snap-gene-0.4, g51861, maker-scaffold07854-snap-gene-0.22, g60043, snap_masked-scaffold10234-abinit-gene-0.6, g17613, g63792, g74590, g69218, g64320, g24911, g57191, g50213, augustus_masked-scaffold15066-abinit-gene-0.0,
maker-scaffold02480-snap-gene-0.23, g57112, g62838, g70899, maker-scaffold05284-snap-gene-0.20, g842, g7369, g74848, g9728, g68294, g19718, g56061, g50926, g61255, g59788, g77043, maker-scaffold00643-augustus-gene-0.32, g55251, g17758, g59416, g79622, maker-scaffold04626-augustus-gene-0.2, maker-scaffold02119-snap-gene-0.34, maker-scaffold00157-augustus-gene-0.49, g22198,
g69561, g27100, g66368, g54311, g56483, g23465, g62420, g16149, g45121, g26821, maker-scaffold24480-augustus-gene-0.5, augustus_masked-scaffold16503-abinit-gene-0.2, augustus_masked-scaffold27127-abinit-gene-0.0, g10270, snap_masked-scaffold11416-abinit-gene-0.12, g18741, g47651, g22856, g41759, g24897, maker-scaffold01517-snap-gene-0.28, g3666, maker-scaffold03293-augustus-gene-0.20, maker-scaffold07980-snap-gene-0.16, g78540,
g28185, maker-scaffold02392-snap-gene-0.27, maker-scaffold18125-snap-gene-0.2, g75444, g30845, g62981, g16883, g24314, maker-scaffold04587-snap-gene-0.10, g35834, g25103, g32785, g41280, g63692, maker-scaffold22165-snap-gene-0.2, g41715, g8637, g19095, g73814, g37646, maker-scaffold06545-snap-gene-0.12, g17341, maker-scaffold03468-snap-gene-0.36, g74429, g72738,
g14885, g14675, g9476, maker-scaffold06619-snap-gene-0.10, g9381, g41284, g58654, g20707, g61778, g43988, g29958, g3007, maker-scaffold00229-augustus-gene-1.20, g24141, g3842, g57598, g13978, g67457, g10776, g3289, g7559, augustus_masked-scaffold02416-abinit-gene-0.1, augustus_masked-scaffold01070-abinit-gene-0.2, g16697, g58610,
g48630, g44210, g49538, g28988, g25454, g12686, g45993, maker-scaffold04773-snap-gene-0.18, g56456, snap_masked-scaffold04712-abinit-gene-0.11, maker-scaffold03237-augustus-gene-0.9, g27710, g10396, maker-scaffold00347-snap-gene-0.39, g54757, g9438, g40701, maker-scaffold21413-augustus-gene-0.6, g64234, augustus_masked-scaffold07411-abinit-gene-0.1, g40120, g23512, g65306, g48321, g48225,
g23410, g66732, g21328, g24544, g50499, g21309, g6422, g6451, g14715, g41238, g17282, g38858, g51588, g8941, g29204, snap_masked-scaffold25142-abinit-gene-0.3, g77910, g30303, g41863, g659, maker-scaffold00301-snap-gene-1.21, g46735, g33772, g42225, augustus_masked-scaffold00619-abinit-gene-0.6,
g6531, g47223, g36216, g11895, g20805, g53430, g58592, g59868, g21866, g8963, g39865, g19867, g19787, g36541, augustus_masked-scaffold01288-abinit-gene-0.8, g62327, g7558, maker-scaffold11950-augustus-gene-0.8, g43964, g77241, g27153, g30554, g13571, maker-scaffold07594-augustus-gene-0.16, maker-scaffold07075-augustus-gene-0.7,
g20207, maker-scaffold09142-snap-gene-0.8, g31773, maker-scaffold00392-snap-gene-0.42, g2574, g71136, g65566, g16806, g6828, g58231, g17501, g33888, maker-scaffold04889-augustus-gene-0.25, g14358, g60576, maker-scaffold16891-augustus-gene-0.2, maker-scaffold08732-snap-gene-0.9, g35357, g54568, maker-scaffold04718-snap-gene-0.18, g749, maker-scaffold02668-snap-gene-0.26, g5080, augustus_masked-scaffold00149-abinit-gene-0.7, g61672,
g72570, g40167, g4583, g75619, g3314, g67012, maker-scaffold17132-augustus-gene-0.2, g63825, g56669, g637, g63848, maker-scaffold07528-augustus-gene-0.20, g11652, g24269, g11843, g40967, g56595, g35458, g23035, g11307, maker-scaffold00843-snap-gene-0.52, g65509, g67509, g26701, maker-scaffold01419-augustus-gene-0.30,
g20882, augustus_masked-scaffold18740-abinit-gene-0.1, g17683, g60457, g54473, g73080, g2597, g56004, g59328, g64598, maker-scaffold02661-snap-gene-0.22, maker-scaffold16869-augustus-gene-0.6, g61, g31882, g53909, g23076, g73319, g49675, g4380, g70266, g8292, g15087, g25466, g59519, g5302,
g8411, snap_masked-scaffold02945-abinit-gene-0.13, g6181, g2197, maker-scaffold04161-snap-gene-0.27, g63160, g17312, g72582, g65885, maker-scaffold00102-snap-gene-0.16, g16139, g35537, maker-scaffold00985-augustus-gene-0.39, maker-scaffold07595-augustus-gene-0.9, augustus_masked-scaffold01472-abinit-gene-0.8, maker-scaffold08299-augustus-gene-0.10, g42874, snap_masked-scaffold02386-abinit-gene-0.10, g28829, g7853, augustus_masked-scaffold03034-abinit-gene-0.1, g47158, g35272, g54448, maker-scaffold04249-augustus-gene-0.23,
g7581, g46295, g59076, g29004, g21162, g44990, g56446, g39350, g19012, maker-scaffold00006-snap-gene-1.56, g39801, g32805, augustus_masked-scaffold08341-abinit-gene-0.1, maker-scaffold15340-snap-gene-0.7, maker-scaffold00416-augustus-gene-0.26, maker-scaffold06743-snap-gene-0.20, maker-scaffold05865-augustus-gene-0.9, g24166, g13550, g34654, g13280, g54237, g28620, g71461, g42314,
g2317, augustus_masked-scaffold03454-abinit-gene-0.5, g8653, g32225, g68062, maker-scaffold06690-augustus-gene-0.5, g69275, g60076, g43211, g69885, g22257, g28330, maker-scaffold02980-augustus-gene-0.9, g45653, maker-scaffold10664-snap-gene-0.14, maker-scaffold11263-augustus-gene-0.3, g27557, maker-scaffold16819-snap-gene-0.6, maker-scaffold04599-augustus-gene-0.12, g43589, g22898, g10160, g51862, augustus_masked-scaffold11138-abinit-gene-0.4, g36715,
g20026, g14488, g34957, g44674, g2434, g66604, g4365, g47681, g19644, g18581, g16794, g43277, g69829, maker-scaffold06585-snap-gene-0.10, maker-scaffold00602-augustus-gene-0.55, maker-scaffold09780-augustus-gene-0.8, snap_masked-scaffold02669-abinit-gene-0.12, g67447, g1038, g75378, snap_masked-scaffold00205-abinit-gene-1.17, maker-scaffold03040-snap-gene-0.20, g51293, g24760, g39062,
g38227, g11274, augustus_masked-scaffold01629-abinit-gene-0.6, snap_masked-scaffold08328-abinit-gene-0.3, maker-scaffold01244-snap-gene-0.47, g56014, g9648, g72222, g26762, maker-scaffold07571-snap-gene-0.12, maker-scaffold00829-snap-gene-0.40, maker-scaffold01849-augustus-gene-0.28, g44661, g4500, g56347, g28794, g71511, g64684, g15064, g32734, g2037, g3224, augustus_masked-scaffold00332-abinit-gene-0.9, maker-scaffold03545-augustus-gene-0.17, g73777,
augustus_masked-scaffold00664-abinit-gene-0.9, g34089, g53732, g10914, snap_masked-scaffold00168-abinit-gene-0.43, g25705, g1697, g36817, g8650, g6633, maker-scaffold04722-snap-gene-0.19, g39729, g15760, g37693, g30202, g10787, g2809, g44907, g15932, g36899, g1618, g26064, g6765, g55250, g77642,
g70226, g62573, augustus_masked-scaffold02193-abinit-gene-0.3, g10901, maker-scaffold01372-augustus-gene-0.34, g16050, g56136, g53010, g14199, g72860, g6723, g20472, g7821, g73346, g39963, maker-scaffold02916-augustus-gene-0.19, maker-scaffold01287-augustus-gene-0.30, g50080, maker-scaffold00567-augustus-gene-0.49, snap_masked-scaffold04399-abinit-gene-0.8, maker-scaffold01731-snap-gene-0.29, g5205, maker-scaffold00002-augustus-gene-1.34, g57725, g56160,
maker-scaffold00757-snap-gene-0.68, augustus_masked-scaffold20934-abinit-gene-0.1, g34525, g57007, g38159, g78548, g27855, g1509, g41030, g68144, g21074, augustus_masked-scaffold18433-abinit-gene-0.0, maker-scaffold13075-snap-gene-0.7, g68052, g8332, g13692, g8857, g25840, g49813, g37886, g50921, augustus_masked-scaffold02682-abinit-gene-0.7, g49107, g13689, g48347,
maker-scaffold00105-augustus-gene-0.37, g25730, g66583, maker-scaffold00403-augustus-gene-0.24, maker-scaffold00915-augustus-gene-0.27, g36172, g13966, g44675, g59226, maker-scaffold10448-augustus-gene-0.7, g60768, g3100, g8041, g45747, g60094, g40824, g26408, maker-scaffold02041-snap-gene-0.39, g43753, maker-scaffold07175-augustus-gene-0.11, snap_masked-scaffold01076-abinit-gene-0.24, maker-scaffold02333-snap-gene-0.19, g22610, g729, g53155,
g13288, g25011, maker-scaffold11127-augustus-gene-0.5, g2035, g52710, g71531, g26020, g60567, g57312, g80080, g19224, g36448, g16426, g3721, g25230, g26620, g47831, g44854, g41510, g58858, g17536, g60007, g24930, maker-scaffold01253-augustus-gene-0.22, g44114,
maker-scaffold04737-augustus-gene-0.23, g31552, g68073, g28217, g55443, maker-scaffold22497-augustus-gene-0.3, g11909, g16142, g9432, g22843, g2063, g11835, g76926, g9621, augustus_masked-scaffold00150-abinit-gene-1.7, g38055, g37286, maker-scaffold18589-augustus-gene-0.2, g25547, g9514, g51124, g33443, g75052, g12500, g49258,
g40912, g51598, augustus_masked-scaffold00416-abinit-gene-1.5, g7094, g61209, augustus_masked-scaffold06226-abinit-gene-0.3, g15763, g61190, g70242, g45640, g8872, g64548, maker-scaffold02060-snap-gene-0.43, g57816, maker-scaffold01674-augustus-gene-0.31, g292, g4572, g1068, g6944, g60370, augustus_masked-scaffold04327-abinit-gene-0.3, g63253, maker-scaffold15915-snap-gene-0.4, maker-scaffold09605-snap-gene-0.12, g11611,
g21311, g26353, g6749, g78583, g19616, g12688, augustus_masked-scaffold10037-abinit-gene-0.0, g6423, g1896, g24458, g8456, g15060, g23804, augustus_masked-scaffold01565-abinit-gene-0.8, g17388, g54996, g1256, g75891, g868, g68954, g64973, augustus_masked-scaffold18777-abinit-gene-0.2, g67322, augustus_masked-scaffold02098-abinit-gene-0.6, g58319,
g44522, maker-scaffold02529-snap-gene-0.28, g31538, g1107, g34485, g43260, g5496, maker-scaffold09137-augustus-gene-0.8, g56775, g33889, g18903, g52584, maker-scaffold00302-snap-gene-0.45, g53399, g27763, g69184, g61872, g3072, g51251, g37604, g20367, g26117, maker-scaffold07638-snap-gene-0.10, g22478, g58548,
g50238, g28419, g13744, g37018, g57104, g36101, g63653, g53432, g29488, g34997, g75452, g46167, g1375, maker-scaffold00503-augustus-gene-0.39, g15272, g70779, g17567, g49187, g63914, g183, g63913, g45495, augustus_masked-scaffold06421-abinit-gene-0.2, maker-scaffold01482-snap-gene-0.27, snap_masked-scaffold28774-abinit-gene-0.1,
g15811, g69274, g4275, maker-scaffold02115-augustus-gene-0.16, g45744, g30739, g320, g41015, g13866, g7037, maker-scaffold01621-snap-gene-0.49, g68805, maker-scaffold04064-augustus-gene-0.22, g16303, maker-scaffold02001-augustus-gene-0.16, g44611, g4472, g27233, g15679, g30571, g7684, g30526, g5897, g33879, g29142,
g15089, maker-scaffold04701-snap-gene-0.17, g54011, g34832, augustus_masked-scaffold05497-abinit-gene-0.0, g47611, g48922, maker-scaffold03292-augustus-gene-0.14, maker-scaffold10591-snap-gene-0.12, g63137, maker-scaffold10692-snap-gene-0.12, maker-scaffold02027-augustus-gene-0.34, g13630, g40222, g68791, g79333, g9449, g35093, g30834, g27162, g12607, g44683, g56008, maker-scaffold01286-augustus-gene-0.15, augustus_masked-scaffold00538-abinit-gene-1.2,
g64319, g10599, maker-scaffold00303-augustus-gene-0.42, g56642, maker-scaffold00418-augustus-gene-0.45, g49315, g11078, g32354, maker-scaffold34526-augustus-gene-0.4, g57824, g80076, g37033, g18071, g33413, maker-scaffold15778-augustus-gene-0.10, g26726, g15268, g14681, g63727, augustus_masked-scaffold00370-abinit-gene-1.0, snap_masked-scaffold11330-abinit-gene-0.3, g6679, g39889, augustus_masked-scaffold01289-abinit-gene-0.10, g18642

Regulon: maker-scaffold10205-augustus-gene-0.7 targets
